Organism: Novosphingobium pentaromativorans US6-1. Proteins placed by automatic annotation (unreviewed entries).

Sub-pathway: GMP from XMP (L-Gln route)
Step 1 of 1: GMP synthase (glutamine-hydrolyzing) (EC 6.3.5.2). Genes: guaA (NSU_2023, G6ECF2)
  XMP + L-glutamine + ATP + H2O = GMP + L-glutamate + AMP + diphosphate + 2 H(+) [RHEA:11680]

Pathway: GMP biosynthesis (purine metabolism) in Novosphingobium pentaromativorans US6-1.
